Clusters of the STRING functional association network
Organism: Cricetulus griseus

Glycosphingolipid biosynthesis - lacto and neolacto series: B3gnt4, Ggta1, Fut2, St3gal6, Fut9
Glycosphingolipid biosynthesis - lacto and neolacto series: St6gal2, B4galt2, St3gal3, St3gal4, B4galt3, B3galt1, B3galt2, St6gal1, B4galt4, B3galt5
Beta-galactoside alpha-2,6-sialyltransferase activity, and Beta-1,4-galactosyltransferase: St6gal2, B4galt2, St3gal3, B4galt3, St6gal1
UDP-galactose:beta-N-acetylglucosamine beta-1,3-galactosyltransferase activity, and Lactosylceramide metabolic process: St3gal4, B3galt1, B3galt2, B4galt4, B3galt5
Mannosyl-oligosaccharide mannosidase activity, and Catalytic activity, acting on a glycoprotein: Mgat5, Mgat5b, Man2a1, Man1a1, Man1a2, Fut8, Mgat4c, Mgat1, Mgat4b, Man1c1, Man2a2, Mgat2, I79_025399
Progressive trimming of alpha-1,2-linked mannose residues from Man9/8/7GlcNAc2 to produce Man5GlcNAc2, and GNT-I family: Man1a1, Man1a2, Mgat1, Man1c1, I79_025399
Mucin type O-glycan biosynthesis, and Termination of O-glycan biosynthesis: Gcnt3, Muc20, I79_000654, St6galnac5, Galnt2, Chst1, Galnt16, I79_005127, Galnt12, Tro, St8sia5, St3gal2, Galnt11, I79_008000, Muc1, B4galt5, A4gnt, Galnt10, Galnt5, I79_010738, C1galt1, Galnt7, I79_014368, I79_014367, St6galnac4, St6galnac6, Gcnt4, Muc6, I79_018603, I79_018605, Muc2, B3galt4, B3gnt6, Gcnt1, I79_019541, St3gal5, I79_022209, Galnt6, I79_025546, C1galt1c1
Mucin type O-glycan biosynthesis, and Termination of O-glycan biosynthesis: Gcnt3, Muc20, I79_000654, Galnt2, Galnt16, I79_005127, Galnt12, Galnt11, Muc1, B4galt5, A4gnt, Galnt10, Galnt5, I79_010738, C1galt1, Galnt7, I79_014367, Gcnt4, Muc6, I79_018603, I79_018605, Muc2, B3gnt6, Gcnt1, I79_019541, St3gal5, I79_022209, Galnt6, I79_025546, C1galt1c1
Mucin type O-glycan biosynthesis: Gcnt3, Galnt2, Galnt12, Galnt11, B4galt5, Galnt5, C1galt1, Galnt7, I79_014367, Gcnt4, B3gnt6, Gcnt1, I79_022209, I79_025546, C1galt1c1
Mixed, incl. Est1/Ebs1-like, and Replication fork reversal: I79_003328, I79_006195, I79_007560, I79_009538, I79_009610, Smg8, I79_014908, Smg9, I79_021607, I79_021608, Zgrf1, Smg1, I79_025885
Mucin type O-glycan biosynthesis: Gcnt3, Galnt2, Galnt5, C1galt1, I79_014367, Gcnt4, B3gnt6, I79_022209, I79_025546, C1galt1c1
O-glycan processing, core 1, and beta-1,3-galactosyl-O-glycosyl-glycoprotein beta-1,6-N-acetylglucosaminyltransferase activity: Gcnt3, C1galt1, B3gnt6, I79_022209, C1galt1c1
Est1/Ebs1-like, and Nonsense-mediated mRNA decay protein 3: I79_003328, I79_009538, I79_009610, I79_014908, I79_021608
Termination of O-glycan biosynthesis, and Alpha 1,4-glycosyltransferase domain: Muc20, I79_000654, I79_005127, Muc1, A4gnt, I79_010738, Muc6, I79_018603, I79_018605, Muc2, I79_019541
Termination of O-glycan biosynthesis: Muc20, I79_000654, Muc1, Muc6, I79_018605, Muc2
Glycosphingolipid biosynthesis - ganglio series: St6galnac5, St8sia5, St3gal2, St6galnac6, B3galt4
N-acetylglucosamine 6-O-sulfotransferase activity, and Protein FAM210A/B-like: Chst2, Chst4, Fam210b, I79_008672, I79_019041
Mixed, incl. Dystrophin-associated glycoprotein complex, and Protein O-linked mannosylation: Eogt, I79_001144, Nos1, Dtnb, Large2, Pomgnt1, Galnt17, I79_003651, Pomk, I79_005749, Pomt2, Utrn, Dag1, I79_006769, Pomgnt2, I79_007028, I79_007079, I79_007105, I79_007478, Sntg2, Sntg1, I79_008588, Mpzl1, Sgca, I79_011325, Large1, Prx, I79_013116, Mpz, Crppa, Sspn, Oga, Dmd, I79_016980, B4gat1, Sgcd, B3galnt2, Agrn, I79_021015, I79_022161, I79_025900
Dystrophin-associated glycoprotein complex, and EF-hand: Nos1, Dtnb, Utrn, I79_006769, I79_007028, I79_007105, I79_007478, Sntg2, Sntg1, I79_008588, Sgca, I79_011325, I79_013116, Sspn, Dmd, I79_016980, Sgcd, I79_022161, I79_025900
Dystrophin-associated glycoprotein complex, and Distrobrevin: Nos1, Utrn, I79_006769, I79_007105, I79_007478, Sgca, I79_011325, I79_013116, Sspn, Dmd, I79_016980, Sgcd, I79_022161, I79_025900
Dystrophin-associated glycoprotein complex: I79_006769, I79_007478, Sgca, Sspn, Dmd, I79_016980, Sgcd, I79_022161
Protein O-linked mannosylation, and Mannose type O-glycan biosynthesis: Eogt, I79_001144, Large2, Pomgnt1, Galnt17, I79_003651, Pomk, Pomt2, Dag1, Pomgnt2, I79_007079, Large1, Crppa, Oga, B4gat1, B3galnt2, Agrn, I79_021015
Protein O-linked mannosylation, and GNT-I family: I79_001144, Large2, Pomgnt1, Pomk, Pomt2, Pomgnt2, I79_007079, Large1, B4gat1, B3galnt2, I79_021015
Mannose type O-glycan biosynthesis: Pomgnt1, Pomk, Pomt2, Pomgnt2, B3galnt2
HS-GAG biosynthesis, and Glycosaminoglycan biosynthesis - chondroitin sulfate / dermatan sulfate: Hs6st3, Gpc6, I79_000407, Pxylp1, I79_001074, Ndst2, I79_002412, Hpse2, I79_003436, Extl3, H671_3g8823, Hs6st1, Sdc3, Glce, Ust, Gpc1, Chsy1, Csgalnact1, Ext1, I79_007682, Xylt2, Hs3st6, Sdc1, Gpc4, I79_009708, Hs3st5, Dse, Csgalnact2, Sdc4, Chst7, Hs6st2, I79_013668, Fam20b, I79_015201, Ext2, I79_016432, I79_017044, Chsy3, Fn1, Chst3, I79_017952, I79_018705, Chpf, I79_019129, Sdc2, Hs3st2, I79_021167, Extl2, I79_022393, Hs3st1, I79_023378, I79_024070, I79_024678, Xylt1, I79_025554
HS-GAG biosynthesis, and Xylosyltransferase: Hs6st3, Gpc6, I79_000407, Pxylp1, I79_001074, Ndst2, I79_002412, Hpse2, I79_003436, Extl3, Hs6st1, Sdc3, Glce, Gpc1, Ext1, Xylt2, Hs3st6, Sdc1, Gpc4, I79_009708, Hs3st5, Sdc4, Hs6st2, I79_013668, Fam20b, Ext2, I79_016432, Fn1, I79_018705, Sdc2, Hs3st2, I79_021167, Extl2, I79_022393, Hs3st1, I79_023378, I79_024070, I79_024678, Xylt1, I79_025554
HS-GAG biosynthesis, and Xylosyltransferase: Hs6st3, Gpc6, I79_000407, Pxylp1, I79_001074, Ndst2, I79_002412, Extl3, Hs6st1, Sdc3, Glce, Ext1, Xylt2, Hs3st6, Gpc4, I79_009708, Hs3st5, Hs6st2, I79_013668, Fam20b, Ext2, I79_018705, Hs3st2, I79_021167, Extl2, Hs3st1, I79_023378, I79_024070, I79_024678, Xylt1
Glycosaminoglycan biosynthesis - heparan sulfate / heparin, and Glypican: Hs6st3, Gpc6, I79_000407, Pxylp1, I79_001074, Ndst2, Extl3, Sdc3, Glce, Ext1, Xylt2, Gpc4, I79_009708, Hs3st5, Hs6st2, I79_013668, Fam20b, Ext2, I79_021167, Extl2, Hs3st1, I79_024070, I79_024678, Xylt1
HS-GAG biosynthesis: Hs6st3, Gpc6, I79_000407, I79_001074, Ndst2, Sdc3, Glce, Ext1, Gpc4, I79_009708, Hs3st5, Hs6st2, I79_013668, Ext2, I79_021167, Hs3st1, I79_024070, I79_024678
Glypican, and Heparan sulfate proteoglycan biosynthetic process, enzymatic modification: Hs6st3, Gpc6, I79_000407, I79_001074, Sdc3, Gpc4, I79_009708, Hs3st5, Hs6st2, Hs3st1
Glypican: Gpc6, I79_000407, I79_001074, Sdc3, I79_009708
Xylosyltransferase, and Exostosin-like: Pxylp1, Extl3, Xylt2, Fam20b, Extl2, Xylt1
Syndecan, and Regulation of substrate-dependent cell migration, cell attachment to substrate: Gpc1, Sdc1, Sdc4, Fn1, Sdc2
glucuronosyl-N-acetylgalactosaminyl-proteoglycan 4-beta-N-acetylgalactosaminyltransferase activity, and Chondroitin AC/alginate lyase: H671_3g8823, Ust, Chsy1, Csgalnact1, I79_007682, Dse, Csgalnact2, I79_015201, I79_017044, Chsy3, I79_017952, Chpf
glucuronosyl-N-acetylgalactosaminyl-proteoglycan 4-beta-N-acetylgalactosaminyltransferase activity: Chsy1, Csgalnact1, Csgalnact2, I79_017044, Chsy3, Chpf
Mixed, incl. Contains two conserved F residues, and RS domain binding: Son, I79_003071, Ccar1, I79_006633, Rbm39, I79_007719, I79_010041, I79_011000, Rbm25, I79_012731, I79_021853
Mixed, incl. Contains two conserved F residues, and LAIKA domain: I79_003071, Ccar1, I79_006633, I79_010041, I79_011000, I79_021853
Mixed, incl. Golgi calcium ion transport, and Glycosyltransferase family 43: Ttll3, Unc50, Slc35b2, B3gat3, B3galt6, Tmem165
Mixed, incl. Transport of nucleotide sugars, and Sugar phosphate transporter domain: slc35a3, slc25B4, Slc35c2, Snai3, Frmd4b, Sdk2, I79_001679, Slc35d3, I79_002278, Slc35e3, I79_002784, Slc35c1, Slc35f5, Slc35a5, Slc35e1, I79_005234, Usp3, Cdh22, Apold1, I79_008480, Slc35g2, Slc35a1, Slc35b1, Fam117a, Slc35d1, I79_011998, I79_012218, I79_014082, I79_014153, I79_016761, Cend1, Slc35f1, Slc45a4, I79_021713, I79_022031, I79_023420, I79_024196, Nr2c2ap
Mixed, incl. Nucleotide-sugar transmembrane transport, and EamA-like transporter family: slc35a3, slc25B4, Slc35c2, Frmd4b, Sdk2, I79_001679, Slc35d3, I79_002278, Slc35e3, I79_002784, Slc35c1, Slc35f5, Slc35a5, Slc35e1, I79_005234, Usp3, Apold1, I79_008480, Slc35g2, Slc35a1, Slc35b1, Fam117a, Slc35d1, I79_011998, I79_012218, I79_016761, Slc35f1, Slc45a4, I79_022031, I79_023420, I79_024196, Nr2c2ap
